Steroid biosynthesis in Nocardia concava NBRC 100430
Subsystem of 1206741.4 (emmamglass/ProbioticsAndWomensHealth), a genome-scale metabolic model of Nocardia concava NBRC 100430. It holds 7 reactions and 1 gene.
The model file names no subsystems; reactions are grouped by the subsystem or pathway that their identifiers have in BiGG, VMH, KEGG or MetaCyc, so a group may be only a fragment of its pathway.
Gene identifiers with a prefix, such as blag:BLTE_05860, appear to be sequence matches in KEGG and can belong to other species.

1. rxn07319 (rxn07319_c), EC 1.3.1.72
   Isofucosterol + NADPH + H+ <-> Sitosterol + NADP  (cytosol)
   Genes: blag:BLTE_05860

2. rxn11682 (rxn11682_c), EC 1.3.1.72
   7-Dehydrodesmosterol + NADPH + H+ <-> Provitamin D3 + NADP  (cytosol)
   Genes: blag:BLTE_05860

3. lanosterol delta24-reductase (rxn02618_c), EC 1.3.1.72
   NADPH + H+ + Lanosterol <-> 24,25-Dihydrolanosterol + NADP  (cytosol)
   Genes: blag:BLTE_05860

4. RXN66-28 (rxn26890_c), EC 1.3.1.72
   Desmosterol + NADPH + H+ <-> NADP + Cholesterol  (cytosol)
   Genes: blag:BLTE_05860

5. R07493 (rxn33208_c), EC 1.3.1.72
   24-Methylenecholesterol + NADPH + H+ <-> Campesterol + NADP  (cytosol)
   Genes: blag:BLTE_05860

6. rxn03007 (rxn03007_c), EC 1.3.1.72
   Zymostenol + NADP <-> Zymosterol + NADPH + H+  (cytosol)
   Genes: blag:BLTE_05860

7. rxn11681 (rxn11681_c), EC 1.3.1.72
   14-Demethyllanosterol + NADPH + H+ <-> 4,4-Dimethyl-5alpha-cholesta-8-en-3beta-ol + NADP  (cytosol)
   Genes: blag:BLTE_05860